Cysteine and methionine metabolism - Triticum dicoccoides (wild emmer wheat)
KEGG pathway tdc00270
Organism: Triticum dicoccoides (wild emmer wheat) (Eukaryotes > Plants > Monocots > Grass family)
The steps and any description are KEGG's general ones. This genome's genes are matched to them by orthology.
Class: Metabolism > Amino acid metabolism

Cysteine and methionine are sulfur-containing amino acids. Cysteine is synthesized from serine through different pathways in different organism groups. In bacteria and plants, cysteine is converted from serine (via acetylserine) by transfer of hydrogen sulfide. In animals, methionine-derived homocysteine is used as sulfur source and its condensation product with serine (cystathionine) is converted to cysteine. Cysteine is metabolized to pyruvate in multiple routes. Methionine is an essential amino acid, which animals cannot synthesize. In bacteria and plants, methionine is synthesized from aspartate. S-Adenosylmethionine (SAM), synthesized from methionine and ATP, is a methyl group donor in many important transfer reactions including DNA methylation for regulation of gene expression. SAM may also be used to regenerate methionine in the methionine salvage pathway.

Methionine salvage pathway (module M00034, complete in this genome):
1. L-Methionine => S-Adenosyl-L-methionine. Orthophosphate + Diphosphate + S-Adenosyl-L-methionine <=> ATP + L-Methionine + H2O (R00177, EC 2.5.1.6). Catalysed by S-adenosylmethionine synthetase: 119276021, 119316513, 119317352, 119317353, 119268092, 119320265, 119322711, 119322785.
2. S-Adenosyl-L-methionine => S-Adenosylmethioninamine. S-Adenosyl-L-methionine + H+ <=> S-Adenosylmethioninamine + CO2 (R00178, EC 4.1.1.50). Catalysed by S-adenosylmethionine decarboxylase: 119309607, 119364786, 119317079, 119355631, 119301674, 119322986.
3. S-Adenosylmethioninamine => 5'-Methylthioadenosine. S-Adenosylmethioninamine + Putrescine <=> 5'-Methylthioadenosine + Spermidine (R01920, EC 2.5.1.16). Catalysed by spermidine synthase: 119327715, 119328176, 119331322, 119301182, 119337561, 119338328, 119342183, 119308720.
4. 5'-Methylthioadenosine => 5-Methylthio-D-ribose. 5'-Methylthioadenosine + H2O <=> Adenine + 5-Methylthio-D-ribose (R01401, EC 3.2.2.16). Catalysed by 5'-methylthioadenosine nucleosidase: 119329303, 119282035, 119318699, 119288195.
5. 5-Methylthio-D-ribose => S-Methyl-5-thio-D-ribose 1-phosphate. ATP + 5-Methylthio-D-ribose <=> ADP + S-Methyl-5-thio-D-ribose 1-phosphate (R04143, EC 2.7.1.100). Catalysed by 5-methylthioribose kinase: 119366266, 119357001.
6. S-Methyl-5-thio-D-ribose 1-phosphate <=> S-Methyl-5-thio-D-ribulose 1-phosphate (R04420, EC 5.3.1.23). Catalysed by methylthioribose-1-phosphate isomerase: 119295371.
7. S-Methyl-5-thio-D-ribulose 1-phosphate => 2,3-Diketo-5-methylthiopentyl-1-phosphate. S-Methyl-5-thio-D-ribulose 1-phosphate <=> 2,3-Diketo-5-methylthiopentyl-1-phosphate + H2O (R07392, EC 4.2.1.109). Catalysed by methylthioribulose 1-phosphate dehydratase / enolase-phosphatase E1: 119300312, 119307915.
8. 2,3-Diketo-5-methylthiopentyl-1-phosphate => 2-Hydroxy-3-keto-5-methylthiopentenyl-1-phosphate. Reaction R07393. No gene is listed for this step.
9. 2-Hydroxy-3-keto-5-methylthiopentenyl-1-phosphate => 1,2-Dihydroxy-5-(methylthio)pent-1-en-3-one. Reaction R07394. No gene is listed for this step.
* Alternative to steps 8-9: 2,3-Diketo-5-methylthiopentyl-1-phosphate => 1,2-Dihydroxy-5-(methylthio)pent-1-en-3-one. 2,3-Diketo-5-methylthiopentyl-1-phosphate + H2O <=> 1,2-Dihydroxy-5-(methylthio)pent-1-en-3-one + Orthophosphate (R07395, EC 3.1.3.77). Catalysed by methylthioribulose 1-phosphate dehydratase / enolase-phosphatase E1: 119300312, 119307915.
10. 1,2-Dihydroxy-5-(methylthio)pent-1-en-3-one => 4-Methylthio-2-oxobutanoic acid. 1,2-Dihydroxy-5-(methylthio)pent-1-en-3-one + Oxygen <=> 4-Methylthio-2-oxobutanoic acid + Formate (R07364, EC 1.13.11.54). Catalysed by 1,2-dihydroxy-3-keto-5-methylthiopentene dioxygenase: 119292822, 119349385, 119316943, 119283368, 119358074, 119290548.
11. 4-Methylthio-2-oxobutanoic acid => L-Methionine. 4-Methylthio-2-oxobutanoic acid + L-Glutamate <=> L-Methionine + 2-Oxoglutarate (R07396, EC 2.6.1.5). Catalysed by tyrosine aminotransferase: 119295535, 119316485, 119331696, 119318133, 119335162, 119285752, 119322784, 119323644, 119363173. Alternatively: L-Glutamine + 4-Methylthio-2-oxobutanoic acid <=> 2-Oxoglutaramate + L-Methionine (R12507, EC 2.6.1.117). Catalysed by L-glutamine---4-(methylsulfanyl)-2-oxobutanoate aminotransferase: 119309955, 119301801.

Ethylene biosynthesis, methionine => ethylene (module M00368, complete in this genome):
1. L-Methionine => S-Adenosyl-L-methionine. Reaction R00177 (119276021, 119316513, 119317352, 119317353, 119268092, 119320265, 119322711, 119322785), as in step 1 of module M00034.
2. S-Adenosyl-L-methionine => 1-Aminocyclopropane-1-carboxylate. S-Adenosyl-L-methionine <=> 1-Aminocyclopropane-1-carboxylate + 5'-Methylthioadenosine (R00179, EC 4.4.1.14). Catalysed by 1-aminocyclopropane-1-carboxylate synthase: 119294913, 119267206, 119286804, 119275063; 1-aminocyclopropane-1-carboxylate synthase 1/2/6: 119365129, 119355993.
3. 1-Aminocyclopropane-1-carboxylate => Ethylene. 1-Aminocyclopropane-1-carboxylate + Ascorbate + Oxygen <=> Ethylene + Cyanide ion + Dehydroascorbate + CO2 + 2 H2O (R07214, EC 1.14.17.4). Catalysed by aminocyclopropanecarboxylate oxidase: 119309902, 119309907, 119325893, 119325903, 119326530, 119364849, 119364859, 119295291, 119318031, 119318032, 119318033, 119318035, 119334362, 119335741, 119301783, 119301784, 119320090, 119320303, 119286479, 119323684, 119340494, 119325003.

Cysteine biosynthesis, serine => cysteine (module M00021, complete in this genome):
1. L-Serine <=> O-Acetyl-L-serine. L-Serine + Acetyl-CoA <=> O-Acetyl-L-serine + CoA (R00586, EC 2.3.1.30). Catalysed by serine O-acetyltransferase: 119291907, 119276969, 119349166, 119284794, 119268982, 119304015, 119288263, 119291369.
2. O-Acetyl-L-serine + Hydrogen sulfide => L-Cysteine. O-Acetyl-L-serine + Hydrogen sulfide <=> L-Cysteine + Acetate (R00897, EC 2.5.1.47). Catalysed by cysteine synthase: 119325973, 119329954, 119329955, 119330164, 119367846, 119316687, 119298844, 119267063, 119284938, 119359520, 119287716, 119287717, 119307110, 119274878; L-3-cyanoalanine synthase/ cysteine synthase: 119311137, 119302459.

Methionine biosynthesis, aspartate => homoserine => methionine (module M00017, partly present):
1. L-Aspartate => 4-Phospho-L-aspartate. ATP + L-Aspartate <=> ADP + 4-Phospho-L-aspartate (R00480, EC 2.7.2.4). Catalysed by aspartate kinase: 119310670, 119312833, 119278259, 119270192, 119287419, 119339597; bifunctional aspartokinase / homoserine dehydrogenase 1: 119301233, 119308766.
2. 4-Phospho-L-aspartate => L-Aspartate 4-semialdehyde. L-Aspartate 4-semialdehyde + Orthophosphate + NADP+ <=> 4-Phospho-L-aspartate + NADPH + H+ (R02291, EC 1.2.1.11). Catalysed by aspartate-semialdehyde dehydrogenase: 119311901, 119303233.
3. L-Aspartate 4-semialdehyde <=> L-Homoserine. L-Homoserine + NAD+ <=> L-Aspartate 4-semialdehyde + NADH + H+ (R01773, EC 1.1.1.3). Catalysed by homoserine dehydrogenase: 119300898, 119308410; bifunctional aspartokinase / homoserine dehydrogenase 1: 119301233, 119308766. Alternatively: L-Homoserine + NADP+ <=> L-Aspartate 4-semialdehyde + NADPH + H+ (R01775, EC 1.1.1.3). Catalysed by homoserine dehydrogenase: 119300898, 119308410; bifunctional aspartokinase / homoserine dehydrogenase 1: 119301233, 119308766.
4. L-Homoserine <=> O-Succinyl-L-homoserine. Reaction R01777. No gene is listed for this step.
5. O-Succinyl-L-homoserine => L-Cystathionine. O-Succinyl-L-homoserine + L-Cysteine <=> L-Cystathionine + Succinate (R03260, EC 2.5.1.48). Catalysed by cystathionine gamma-synthase: 119343815, 119344617, 119344680, 119345168, 119346144, 119347801, 119367033, 119367034, 119367037, 119367040, 119296170, 119285889, 119357507.
6. From the product of step 3: L-Homoserine => O-Phospho-L-homoserine. ATP + L-Homoserine <=> ADP + O-Phospho-L-homoserine (R01771, EC 2.7.1.39). Catalysed by homoserine kinase: 119318725, 119320663, 119325837, 119356544, 119365736.
7. O-Phospho-L-homoserine => L-Cystathionine. Reaction R13363. No gene is listed for this step.
8. L-Cystathionine => L-Homocysteine. L-Cystathionine + H2O <=> L-Homocysteine + Ammonia + Pyruvate (R01286, EC 4.4.1.13). Catalysed by cysteine-S-conjugate beta-lyase: 119330883, 119339932.
9. L-Homocysteine => L-Methionine. 5-Methyltetrahydropteroyltri-L-glutamate + L-Homocysteine <=> Tetrahydropteroyltri-L-glutamate + L-Methionine (R04405, EC 2.1.1.14). Catalysed by 5-methyltetrahydropteroyltriglutamate--homocysteine methyltransferase: 119294549, 119298863, 119287143, 119307137.

Methionine degradation (module M00035, partly present):
1. L-Methionine => S-Adenosyl-L-methionine. Reaction R00177 (119276021, 119316513, 119317352, 119317353, 119268092, 119320265, 119322711, 119322785), as in step 1 of module M00034.
2. S-Adenosyl-L-methionine => S-Adenosyl-L-homocysteine. S-Adenosyl-L-methionine + DNA cytosine <=> S-Adenosyl-L-homocysteine + 5-Methylcytosine in DNA (R04858, EC 2.1.1.37). Catalysed by DNA (cytosine-5)-methyltransferase 1: 119363670, 119292766, 119329745, 119283412, 119284473, 119300233, 119318456, 119334104, 119334730, 119319258, 119285321, 119357858, 119323478, 119339671, 119306462, 119324139, 119340985, 119290777; DNA (cytosine-5)-methyltransferase 3: 119325869, 119364823.
3. S-Adenosyl-L-homocysteine => L-Homocysteine. S-Adenosyl-L-homocysteine + H2O <=> Adenosine + L-Homocysteine (R00192, EC 3.13.2.1). Catalysed by adenosylhomocysteinase: 119365895, 119365934, 119356680, 119356709.
4. L-Serine + L-Homocysteine => L-Cystathionine. Reaction R01290. No gene is listed for this step.

Further reactions:
* L-Methionine => Methanethiol. L-Methionine + H2O <=> Methanethiol + Ammonia + 2-Oxobutanoate (R00654, EC 4.4.1.11). Catalysed by methionine-gamma-lyase: 119284317, 119336475, 119271774.
* L-Methionine => 4-Methylthio-2-oxobutanoic acid. L-Methionine + Indolepyruvate <=> 4-Methylthio-2-oxobutanoic acid + L-Tryptophan (R12055, EC 2.6.1.-). Catalysed by aromatic aminotransferase: 119267336, 119275206.
* S-Adenosyl-L-methionine => Nicotianamine + 5'-Methylthioadenosine. 3 S-Adenosyl-L-methionine <=> 3 5'-Methylthioadenosine + Nicotianamine (R00075, EC 2.5.1.43). Catalysed by nicotianamine synthase: 119326313, 119326368, 119314708, 119314969, 119296327, 119352811, 119352918, 119353188, 119316430, 119316432, 119316457, 119318492, 119285513, 119323111, 119323112, 119304374, 119361851, 119361948, 119362308, 119325023.
* 1,2-Dihydroxy-5-(methylthio)pent-1-en-3-one => 3-(Methylthio)propanoate. 1,2-Dihydroxy-5-(methylthio)pent-1-en-3-one + Oxygen <=> 3-(Methylthio)propanoate + Formate + CO (R07363, EC 1.13.11.53). Catalysed by 1,2-dihydroxy-3-keto-5-methylthiopentene dioxygenase: 119292822, 119349385, 119316943, 119283368, 119358074, 119290548.
* L-Homocysteine => L-Methionine. S-Methyl-L-methionine + L-Homocysteine <=> 2 L-Methionine (R11063, EC 2.1.1.10). Catalysed by homocysteine S-methyltransferase: 119281576, 119299229, 119284963, 119272125, 119307492, 119291173.
* O-Acetyl-L-homoserine => L-Homocysteine. O-Acetyl-L-homoserine + Thiosulfate + Thioredoxin + H+ <=> L-Homocysteine + Sulfite + Thioredoxin disulfide + Acetate (R02026). Catalysed by cystathionine gamma-synthase: 119343815, 119344617, 119344680, 119345168, 119346144, 119347801, 119367033, 119367034, 119367037, 119367040, 119296170, 119285889, 119357507.
* O-Acetyl-L-homoserine => L-Cystathionine. O-Acetyl-L-homoserine + L-Cysteine <=> L-Cystathionine + Acetate (R03217, EC 2.5.1.48). Catalysed by cystathionine gamma-synthase: 119343815, 119344617, 119344680, 119345168, 119346144, 119347801, 119367033, 119367034, 119367037, 119367040, 119296170, 119285889, 119357507.
* O-Succinyl-L-homoserine => 2-Oxobutanoate. O-Succinyl-L-homoserine + H2O <=> 2-Oxobutanoate + Succinate + Ammonia (R00999, EC 2.5.1.48). Catalysed by cystathionine gamma-synthase: 119343815, 119344617, 119344680, 119345168, 119346144, 119347801, 119367033, 119367034, 119367037, 119367040, 119296170, 119285889, 119357507.
* 2-Oxobutanoate <=> (S)-2-Aminobutanoate. (S)-2-Aminobutanoate + 2-Oxoglutarate <=> 2-Oxobutanoate + L-Glutamate (R10991, EC 2.6.1.42). Catalysed by branched-chain amino acid aminotransferase: 119292152, 119365238, 119285012, 119356096, 119338670, 119304243, 119274910, 119291115.
* (S)-2-Aminobutanoate => gamma-L-Glutamyl-L-2-aminobutyrate. ATP + L-Glutamate + (S)-2-Aminobutanoate <=> ADP + Orthophosphate + gamma-L-Glutamyl-L-2-aminobutyrate (R10993, EC 6.3.2.2). Catalysed by glutamate---cysteine ligase: 119322959, 119363431.
* gamma-L-Glutamyl-L-2-aminobutyrate => Ophthalmate. ATP + gamma-L-Glutamyl-L-2-aminobutyrate + Glycine <=> ADP + Orthophosphate + Ophthalmate (R10994, EC 6.3.2.3). Catalysed by glutathione synthase: 119329657, 119315840, 119300288, 119337085, 119324306, 119307919.
* 2-Oxobutanoate <=> (S)-2-Aminobutanoate. L-Alanine + 2-Oxobutanoate <=> Pyruvate + (S)-2-Aminobutanoate (R10992, EC 2.6.1.44). Catalysed by alanine-glyoxylate transaminase / (R)-3-amino-2-methylpropionate-pyruvate transaminase: 119291579, 119348682, 119296203, 119283776, 119284591.
* O-Succinyl-L-homoserine => L-Homocysteine. O-Succinyl-L-homoserine + Hydrogen sulfide <=> L-Homocysteine + Succinate (R01288, EC 2.5.1.48). Catalysed by cystathionine gamma-synthase: 119343815, 119344617, 119344680, 119345168, 119346144, 119347801, 119367033, 119367034, 119367037, 119367040, 119296170, 119285889, 119357507.
* L-Cysteine <=> Pyruvate. L-Cysteine + H2O <=> Hydrogen sulfide + Pyruvate + Ammonia (R00782, EC 4.4.1.13, 4.4.1.28). Catalysed by cysteine-S-conjugate beta-lyase: 119330883, 119339932; L-cysteine desulfhydrase: 119276115, 119268049.
* 3-Sulfino-L-alanine => 3-Sulfinylpyruvate. 3-Sulfino-L-alanine + 2-Oxoglutarate <=> 3-Sulfinylpyruvate + L-Glutamate (R02619, EC 2.6.1.1). Catalysed by aspartate aminotransferase, chloroplastic: 119318325, 119323469; aspartate aminotransferase, cytoplasmic: 119277054, 119269062; aspartate aminotransferase, mitochondrial: 119330792, 119319280, 119322700, 119338875.
* Mercaptopyruvate => 3-Mercaptolactate. 3-Mercaptolactate + NAD+ <=> Mercaptopyruvate + NADH + H+ (R03104, EC 1.1.1.27). Catalysed by L-lactate dehydrogenase: 119328302, 119349461, 119314858, 119367127, 119358832, 119323214, 119340369, 119340542.
* Mercaptopyruvate => Pyruvate. Mercaptopyruvate + Thioredoxin <=> Hydrogen sulfide + Pyruvate + Thioredoxin disulfide (R03105, EC 2.8.1.2). Catalysed by thiosulfate/3-mercaptopyruvate sulfurtransferase: 119364683, 119315818, 119315821, 119299212, 119355528, 119323143, 119323144, 119307503.
* L-Cysteine <=> Mercaptopyruvate. L-Cysteine + 2-Oxoglutarate <=> Mercaptopyruvate + Glutamate (R00896, EC 2.6.1.1). Catalysed by aspartate aminotransferase, chloroplastic: 119318325, 119323469; aspartate aminotransferase, cytoplasmic: 119277054, 119269062; aspartate aminotransferase, mitochondrial: 119330792, 119319280, 119322700, 119338875.
* L-Cysteate <=> 3-Sulfopyruvate. L-Cysteate + 2-Oxoglutarate <=> 3-Sulfopyruvate + L-Glutamate (R02433, EC 2.6.1.1). Catalysed by aspartate aminotransferase, chloroplastic: 119318325, 119323469; aspartate aminotransferase, cytoplasmic: 119277054, 119269062; aspartate aminotransferase, mitochondrial: 119330792, 119319280, 119322700, 119338875.
* D-Cysteine => Pyruvate. D-Cysteine + H2O <=> Hydrogen sulfide + Ammonia + Pyruvate (R01874, EC 4.4.1.15). Catalysed by D-cysteine desulfhydrase: 119276671, 119279395, 119268736, 119303674, 119323244, 119306513.
* L-Cystine => Thiocysteine. L-Cystine + H2O <=> Pyruvate + Ammonia + Thiocysteine (R02408, EC 4.4.1.13). Catalysed by cysteine-S-conjugate beta-lyase: 119330883, 119339932.
* O-Phospho-L-serine <=> 3-Phosphonooxypyruvate. O-Phospho-L-serine + 2-Oxoglutarate <=> 3-Phosphonooxypyruvate + L-Glutamate (R04173, EC 2.6.1.52). Catalysed by phosphoserine aminotransferase: 119291461, 119284710.
* 3-Phosphonooxypyruvate <=> 3-Phospho-D-glycerate. 3-Phospho-D-glycerate + NAD+ <=> 3-Phosphonooxypyruvate + NADH + H+ (R01513, EC 1.1.1.95). Catalysed by D-3-phosphoglycerate dehydrogenase / 2-oxoglutarate reductase: 119275971, 119366048, 119330637, 119267601, 119356812, 119339367.
* O-Phospho-L-serine => L-Cysteine. O-Phospho-L-serine + Hydrogen sulfide <=> L-Cysteine + Orthophosphate (R07274, EC 2.5.1.47). Catalysed by cysteine synthase: 119325973, 119329954, 119329955, 119330164, 119367846, 119316687, 119298844, 119267063, 119284938, 119359520, 119287716, 119287717, 119307110, 119274878.
* O-Acetyl-L-serine => S-Sulfo-L-cysteine. O-Acetyl-L-serine + Thiosulfate <=> S-Sulfo-L-cysteine + Acetate (R03132, EC 2.5.1.144). Catalysed by S-sulfo-L-cysteine synthase (O-acetyl-L-serine-dependent): 119277364, 119269365.
* (2R)-3-Sulfolactate <=> 3-Sulfopyruvate. (2R)-3-Sulfolactate + NAD+ <=> 3-Sulfopyruvate + NADH + H+ (R07136, EC 1.1.1.37). Catalysed by malate dehydrogenase: 119332873, 119269103; malate dehydrogenase: 119276401, 119293066, 119311978, 119328995, 119349120, 119349661, 119298802, 119268512, 119336902, 119303315, 119287810, 119307052.

Compounds on the reference map, across all species:
S-Adenosyl-L-methionine; S-Adenosyl-L-homocysteine; Pyruvate; L-Alanine; L-Aspartate; Glutathione; Sulfate; L-Serine; L-Methionine; Sulfite; L-Cysteine; 2-Oxobutanoate; L-Homocysteine; 5'-Methylthioadenosine; 3-Phospho-D-glycerate; L-Homoserine; Hydrogen sulfide; Methanethiol; L-Aspartate 4-semialdehyde; L-Cystine; L-Cysteate; 3-Sulfino-L-alanine; D-Cysteine; Mercaptopyruvate; O-Acetyl-L-serine; O-Phospho-L-serine; O-Acetyl-L-homoserine; O-Succinyl-L-homoserine; S-Adenosylmethioninamine; 4-Methylthio-2-oxobutanoic acid; 1-Aminocyclopropane-1-carboxylate; L-Homocystine; Thiocysteine; Dehydroalanine; L-Cystathionine; (S)-2-Aminobutanoate; L-Methionine S-oxide; 4-Phospho-L-aspartate; 5-Methylthio-D-ribose; N-Formylmethionine; 3-Phosphonooxypyruvate; S-Inosyl-L-homocysteine; S-Ribosyl-L-homocysteine; S-Methyl-5-thio-D-ribose 1-phosphate; S-Methyl-5-thio-D-ribulose 1-phosphate; Nicotianamine; Aminoacyl-L-methionine; S-Glutathionyl-L-cysteine; 3-Sulfinylpyruvate; 3-Sulfopyruvate; 3-Mercaptolactate; S-Sulfo-L-cysteine; Ethylene; 3-(Methylthio)propanoate; Sulfur dioxide; 1-Deoxy-D-xylulose 5-phosphate; HSO3-; (S)-3-Sulfolactate; (2R)-3-Sulfolactate; 1,2-Dihydroxy-5-(methylthio)pent-1-en-3-one; 2,3-Diketo-5-methylthiopentyl-1-phosphate; 2-Hydroxy-3-keto-5-methylthiopentenyl-1-phosphate; N-Acyl-L-homoserine lactone; 5'-S-Methyl-5'-thioinosine; gamma-L-Glutamyl-L-2-aminobutyrate; Ophthalmate; S-Methyl-1-thio-D-xylulose 5-phosphate

Modules complete in this genome:
* Cysteine biosynthesis, serine => cysteine (M00021)
* Ethylene biosynthesis, methionine => ethylene (M00368)
* Methionine salvage pathway (M00034)

Related pathways:
* Glycolysis / Gluconeogenesis; Alanine, aspartate and glutamate metabolism; Glycine, serine and threonine metabolism; Valine, leucine and isoleucine biosynthesis; Taurine and hypotaurine metabolism; Glutathione metabolism; Pyruvate metabolism; Propanoate metabolism; Pantothenate and CoA biosynthesis; Terpenoid backbone biosynthesis; Sulfur metabolism
